Organism: Carpinus fangiana
Source: MapMan bin assignment (PLAZA 5.0)

Genes assigned to this bin (1):
- Cfa013791

MapMan bin: Protein homeostasis > ubiquitin-proteasome system > ubiquitin-fold protein deconjugation > SUMO deconjugation > protease (SPF)
Identifier: 19.2.3.2.2
Parent bin: Protein homeostasis > ubiquitin-proteasome system > ubiquitin-fold protein deconjugation > SUMO deconjugation
